D-alanine biosynthesis in Geoalkalibacter ferrihydriticus DSM 17813

Class: Amino-acid biosynthesis. Proteins placed by automatic annotation (unreviewed entries).

Sub-pathway: D-alanine from L-alanine
Step 1 of 1: alanine racemase (EC 5.1.1.1). Genes: GFER_04695 (A0A0C2EGY3)
  L-alanine = D-alanine [RHEA:20249]
